One subsystem of EMBL GEMs Desulfovibrio inopinatus DSM 10711, a genome-scale metabolic model of Desulfovibrio inopinatus DSM 10711: 6 reactions and 6 genes.
The model file names no subsystems; reactions are grouped by the subsystem or pathway that their identifiers have in BiGG, VMH, KEGG or MetaCyc, so a group may be only a fragment of its pathway.

1. R R  butanediol dehydrogenase, EC 1.1.1.4
   NAD+ + R R 2 3 Butanediol <-> H+ + NADH + R Acetoin  (cytosol)
   Genes: WP_027183740.1

2. Acetoin dehydrogenase, EC 1.1.1.303
   NAD+ + R Acetoin -> H+ + NADH + Diacetyl  (cytosol)
   Genes: WP_027182863.1

3. Acetoin dehydrogenase
   NADP+ + R Acetoin -> H+ + NADPH + Diacetyl  (cytosol)
   Genes: WP_027182863.1

4. Butyrate kinase, EC 2.7.2.7
   ATP + Butyrate (n-C4:0) -> ADP + Butanoyl phosphate  (cytosol)
   Genes: WP_084448265.1

5. Phosphate butyryltransferase, EC 2.3.1.19
   Butanoyl-CoA + Phosphate <-> CoA + Butanoyl phosphate  (cytosol)
   Genes: WP_027185783.1

6. HCO3 equilibration reaction, EC 4.2.1.1
   CO2 + H2O <-> H+ + Bicarbonate  (cytosol)
   Genes: WP_027182851.1 or WP_084448713.1 (can also be spontaneous)

Genes: WP_027182863.1, WP_027183740.1, WP_084448265.1, WP_027182851.1, WP_084448713.1, WP_027185783.1

Subsystem: Butanoate metabolism